A KEGG organism pathway
Organism: Megasphaera elsdenii (Prokaryotes > Bacteria > other Bacillota > Megasphaera)
The steps and any description are KEGG's general ones. This genome's genes are matched to them by orthology.

Genes
- MELS_0413: enolase 2 [K01689; EC 4.2.1.11]
- MELS_2026: polyribonucleotide nucleotidyltransferase [K00962; EC 2.7.7.8]
- MELS_1382: ribonuclease R [K12573; EC 3.1.13.1]
- MELS_1021: DEAD/DEAH box helicase [K05592; EC 5.6.2.7]
- MELS_1518: ATP-dependent RNA helicase DeaD family protein [K05592; EC 5.6.2.7]
- MELS_1410: ATP-dependent DNA helicase RecQ [K03654; EC 5.6.2.4]
- MELS_0939: putative uncharacterized protein [K18682; EC 3.1.-.-]
- MELS_0733: putative uncharacterized protein [K12574; EC 3.1.-.-]
- MELS_1875: 6-phosphofructokinase [K00850; EC 2.7.1.11]
- MELS_1453: chaperone protein DnaK [K04043]
- MELS_1272: 60 kDa chaperonin [K04077; EC 5.6.1.7]
- MELS_1808: polyphosphate kinase [K00937; EC 2.7.4.1]

Name of this pathway: RNA degradation - Megasphaera elsdenii
KEGG pathway med03018
Class: Genetic Information Processing > Folding, sorting and degradation

The correct processing, quality control and turnover of cellular RNA molecules are critical to many aspects in the expression of genetic information. In eukaryotes, two major pathways of mRNA decay exist and both pathways are initiated by poly(A) shortening of the mRNA. In the 5' to 3' pathway, this is followed by decapping which then permits the 5' to 3' exonucleolytic degradation of transcripts. In the 3' to 5' pathway, the exosome, a large multisubunit complex, plays a key role. The exosome exists in archaeal cells, too. In bacteria, endoribonuclease E, a key enzyme involved in RNA decay and processing, organizes a protein complex called degradosome. RNase E or R interacts with the phosphate-dependent exoribonuclease polynucleotide phosphorylase, DEAD-box helicases, and additional factors in the RNA-degrading complex.
